Organism: Trochodendron aralioides
Source: MapMan bin assignment (PLAZA 5.0)

Genes assigned to this bin (2):
- TAR625G1432
- TAR381G1558

MapMan bin: Secondary metabolism > phenolics > flavonoid biosynthesis > polyketide/acetate pathway > acetyl-CoA carboxylase (ACC)
Identifier: 9.2.2.1.4
Parent bin: Secondary metabolism > phenolics > flavonoid biosynthesis > polyketide/acetate pathway
